Organism: Nocardioides glacieisoli. Proteins placed by automatic annotation (unreviewed entries).

Sub-pathway: dUMP from dCTP
Step 1 of 1: dCTP deaminase (dUMP-forming) (EC 3.5.4.30). Genes: dcd (EUA06_16355, A0A4Q2RL89)
  dCTP + 2 H2O = dUMP + NH4(+) + diphosphate [RHEA:19205]

Sub-pathway: dUMP from dCTP (dUTP route)
Step 2 of 2: dUTP diphosphatase (EC 3.6.1.23). Genes: dut (EUA06_10980, A0A4Q2RPL7)
  dUTP + H2O = dUMP + diphosphate + H(+) [RHEA:10248]

Pathway: dUMP biosynthesis (pyrimidine metabolism) in Nocardioides glacieisoli.
